Organism: Gelidibacter salicanalis. Proteins placed by automatic annotation (unreviewed entries).

Sub-pathway: chorismate from D-erythrose 4-phosphate and phosphoenolpyruvate
Step 3 of 7: 3-dehydroquinate dehydratase (EC 4.2.1.10). Genes: aroQ (ES711_13520, A0A5C7AEX8)
  3-dehydroquinate = 3-dehydroshikimate + H2O [RHEA:21096]
Step 5 of 7: shikimate kinase (EC 2.7.1.71). Genes: aroK (ES711_15615, A0A5C7A9W7)
  shikimate + ATP = 3-phosphoshikimate + ADP + H(+) [RHEA:13121]
Step 6 of 7: 3-phosphoshikimate 1-carboxyvinyltransferase (EC 2.5.1.19). Genes: aroA (ES711_12930, A0A5C7AG44)
  3-phosphoshikimate + phosphoenolpyruvate = 5-O-(1-carboxyvinyl)-3-phosphoshikimate + phosphate [RHEA:21256]
Step 7 of 7: chorismate synthase (EC 4.2.3.5). Genes: aroC (ES711_14380, A0A5C7AHH8)
  5-O-(1-carboxyvinyl)-3-phosphoshikimate = chorismate + phosphate [RHEA:21020]

Pathway: chorismate biosynthesis (metabolic intermediate biosynthesis) in Gelidibacter salicanalis.
